Cell division > cell cycle organisation > sister chromatid separation
Arabidopsis thaliana, MapMan bin assignment (MapMan store resource 532)

Identifier: 13.2.5
Parent bin: Cell division > cell cycle organisation
Child terms with annotated genes: Cell division > cell cycle organisation > sister chromatid separation > cohesin regulator complex (7); Cell division > cell cycle organisation > sister chromatid separation > cohesin loading (3); Cell division > cell cycle organisation > sister chromatid separation > cohesin establishment (8); Cell division > cell cycle organisation > sister chromatid separation > cohesin dissociation (6); Cell division > cell cycle organisation > sister chromatid separation > spindle assembly checkpoint machinery (11); Cell division > cell cycle organisation > sister chromatid separation > meiosis II spindle orientation (3)

Cell division > cell cycle organisation > sister chromatid separation > cohesin regulator complex (7):
SYN3 SYN4 TTN8 TTN7 SCC3 SYN2 SYN1

Cell division > cell cycle organisation > sister chromatid separation > cohesin loading (3):
AT4G16970, AT5G51340, EMB2773

Cell division > cell cycle organisation > sister chromatid separation > cohesin establishment (8):
- AT1G11060 (WAPL (Wings apart-like protein regulation of heterochromatin) protein)
- AT1G15940 (Tudor/PWWP/MBT superfamily protein)
- AT1G61030 (WAPL (Wings apart-like protein regulation of heterochromatin) protein)
- AT1G77600 (ARM repeat superfamily protein)
- AT1G80810 (Tudor/PWWP/MBT superfamily protein)
- AT4G31880 (transcriptional regulator)
- AT5G47690 (binding protein)
- CTF7 (protein CTF7)

Cell division > cell cycle organisation > sister chromatid separation > cohesin dissociation (6):
- AT3G10440 (Shugoshin C terminus)
- AT3G14190 (uncharacterized protein)
- AT3G44960 (shugoshin)
- AT5G04320 (Shugoshin C terminus)
- AT5G12360 (uncharacterized protein)
- ESP

Cell division > cell cycle organisation > sister chromatid separation > spindle assembly checkpoint machinery (11):
AT1G69400, AT1G77620, AT2G20635, AT5G05510, BUB3.1, BUB3.2, BUBR1, EMB2757, MAD1, MAD2, PPK1

Cell division > cell cycle organisation > sister chromatid separation > meiosis II spindle orientation (3):
AT2G30820 JASON PS1
